Organism: Desmospora activa DSM 45169. Proteins placed by automatic annotation (unreviewed entries).

Other members. Genes: efp (C8J48_1096, A0A2T4Z9C9)

Pathway: polypeptide chain elongation (protein biosynthesis) in Desmospora activa DSM 45169.
